NAD(+) biosynthesis in Succinivibrio dextrinosolvens

Class: Cofactor biosynthesis. Proteins placed by automatic annotation (unreviewed entries).

Sub-pathway: iminoaspartate from L-aspartate (oxidase route)
Step 1 of 1: L-aspartate oxidase (EC 1.4.3.16). Genes: SAMN04487865_103612 (A0A662ZC42)
  L-aspartate + O2 = iminosuccinate + H2O2 [RHEA:25876]

Sub-pathway: nicotinate D-ribonucleotide from nicotinate
Step 1 of 1: nicotinate phosphoribosyltransferase (EC 6.3.4.21). Genes: pncB (SAMN04487865_10176, A0A662ZAW8)
  5-phospho-alpha-D-ribose 1-diphosphate + nicotinate + ATP + H2O = nicotinate beta-D-ribonucleotide + ADP + phosphate + diphosphate [RHEA:36163]

Sub-pathway: quinolinate from iminoaspartate
Step 1 of 1: quinolinate synthase (EC 2.5.1.72). Genes: SAMN04487865_104219 (A0A662ZAQ1)
  iminosuccinate + dihydroxyacetone phosphate = quinolinate + phosphate + 2 H2O + H(+) [RHEA:25888]

Sub-pathway: nicotinate D-ribonucleotide from quinolinate
Step 1 of 1: nicotinate-nucleotide diphosphorylase (carboxylating) (EC 2.4.2.19). Genes: SAMN04487865_104714 (A0A662ZCX0)
  nicotinate beta-D-ribonucleotide + CO2 + diphosphate = quinolinate + 5-phospho-alpha-D-ribose 1-diphosphate + 2 H(+) [RHEA:12733]

Sub-pathway: deamido-NAD(+) from nicotinate D-ribonucleotide
Step 1 of 1: nicotinate-nucleotide adenylyltransferase (EC 2.7.7.18). Genes: nadD (SAMN04487865_100465, A0A662Z759)
  nicotinate beta-D-ribonucleotide + ATP + H(+) = deamido-NAD(+) + diphosphate [RHEA:22860]

Sub-pathway: NAD(+) from deamido-NAD(+) (L-Gln route)
Step 1 of 1: NAD(+) synthase (glutamine-hydrolyzing) (EC 6.3.5.1). Genes: SAMN04487865_100361 (A0A662Z945)
  deamido-NAD(+) + L-glutamine + ATP + H2O = L-glutamate + AMP + diphosphate + NAD(+) + H(+) [RHEA:24384]
